Propanoate degradation in Marinobacterium aestuarii

Class: Organic acid metabolism. Proteins placed by automatic annotation (unreviewed entries).

Member: aconitate hydratase (EC 4.2.1.3); 2-methylisocitrate dehydratase (EC 4.2.1.99). Genes: A8C75_12715 (A0A1A9F5A0)
  citrate = D-threo-isocitrate [RHEA:10336]
  (2S,3R)-3-hydroxybutane-1,2,3-tricarboxylate = 2-methyl-cis-aconitate + H2O [RHEA:17941]
Member: methylisocitrate lyase (EC 4.1.3.30). Genes: prpB (A8C75_09225, A0A1A9EXM8)
  (2S,3R)-3-hydroxybutane-1,2,3-tricarboxylate = pyruvate + succinate [RHEA:16809]
Member: 2-methylcitrate dehydratase (EC 4.2.1.79). Genes: A8C75_09245 (A0A1A9EYP4)
  (2S,3S)-2-methylcitrate = 2-methyl-cis-aconitate + H2O [RHEA:17725]
